EMBL GEMs Glaciecola nitratireducens FR1064: Alternate Carbon Metabolism
Organism: Glaciecola nitratireducens FR1064
73 reactions and 61 genes.
The model file names no subsystems; reactions are grouped by the subsystem or pathway that their identifiers have in BiGG, VMH, KEGG or MetaCyc, so a group may be only a fragment of its pathway.

1. Arabinose-5-phosphate isomerase, EC 5.3.1.13
   D-Ribulose 5-phosphate <=> D-Arabinose 5-phosphate  (cytosol)
   Genes: WP_014107904.1

2. N-acetylmuramate 6-phosphate hydrolase, EC 4.2.1.126
   N-acetylmuramate 6-phosphate + H2O => N-Acetyl-D-glucosamine 6-phosphate + D-Lactate  (cytosol)
   Genes: WP_014107665.1

3. N-acetylglucosamine-6-phosphate deacetylase, EC 3.5.1.25
   N-Acetyl-D-glucosamine 6-phosphate + H2O => Acetate + D-Glucosamine 6-phosphate  (cytosol)
   Genes: WP_014107177.1 or WP_014109861.1

4. Adenosine hydrolase, EC 3.2.2.8
   Adenosine + H2O => Adenine + D-Ribose  (cytosol)
   Genes: WP_014109631.1

5. Ribokinase, EC 2.7.1.15
   ATP + D-Ribose => ADP + H+ + Alpha-D-Ribose 5-phosphate  (cytosol)
   Genes: WP_014109630.1

6. Alcohol dehydrogenase (methanol), EC 1.1.1.244
   Methanol + Nicotinamide adenine dinucleotide <=> Formaldehyde + H+ + Nicotinamide adenine dinucleotide - reduced  (cytosol)
   Genes: WP_014110576.1

7. Alcohol dehydrogenase (glycerol), EC 1.1.1.72
   D-Glyceraldehyde + H+ + Nicotinamide adenine dinucleotide - reduced <=> Glycerol + Nicotinamide adenine dinucleotide  (cytosol)
   Genes: WP_014107829.1 or WP_014110576.1

8. Glycerol kinase, EC 2.7.1.30
   ATP + Glycerol => ADP + Glycerol 3-phosphate + H+  (cytosol)
   Genes: WP_014108356.1

9. Glycerol-3-phosphate dehydrogenase (NADP), EC 1.1.1.94
   Glycerol 3-phosphate + Nicotinamide adenine dinucleotide phosphate <=> Dihydroxyacetone phosphate + H+ + Nicotinamide adenine dinucleotide phosphate - reduced  (cytosol)
   Genes: WP_014107526.1

10. Alkaline phosphatase, EC 3.1.3.2
   Dihydroxyacetone phosphate + H2O => Dihydroxyacetone + Phosphate  (cytosol)
   Genes: WP_014108006.1 or WP_014108460.1 or WP_085948158.1

11. Tagatose-bisphosphate aldolase, EC 4.1.2.40
   D-Tagatose 1,6-biphosphate <=> Dihydroxyacetone phosphate + Glyceraldehyde 3-phosphate  (cytosol)

12. Alcohol dehydrogenase (butanol), EC 1.1.1, 1.1.1.-
   Nicotinamide adenine dinucleotide + Butanol <=> Butanal + H+ + Nicotinamide adenine dinucleotide - reduced  (cytosol)
   Genes: WP_014110576.1

13. Aldehyde dehydrogenase (acetaldehyde, NAD), EC 1.2.1.5
   Acetaldehyde + H2O + Nicotinamide adenine dinucleotide => Acetate + 2 H+ + Nicotinamide adenine dinucleotide - reduced  (cytosol)
   Genes: WP_014107657.1

14. Allantoate amidohydrolase, EC 3.5.3.9
   Allantoate + 2 H+ + 2 H2O => CO2 + 2 Ammonium + (-)-Ureidoglycolate  (cytosol)
   Genes: WP_014108335.1

15. L-fucose isomerase, EC 5.3.1.3
   D Arabinose <=> D-Ribulose  (cytosol)
   Genes: WP_014109479.1

16. L-arabinose isomerase, EC 5.3.1.4
   L-Arabinose <=> L-Ribulose  (cytosol)

17. L-ribulokinase (L-ribulose), EC 2.7.1.16
   ATP + L-Ribulose => ADP + H+ + L-Ribulose 5-phosphate  (cytosol)

18. L-ribulose-phosphate 4-epimerase, EC 5.1.3.4
   L-Ribulose 5-phosphate <=> D-Xylulose 5-phosphate  (cytosol)
   Genes: WP_014109377.1

19. 3,5-cyclic-nucleotide phosphodiesterase
   H2O + Cyclic diguanosine monophosphate => H+ + 5-Phosphoguanylyl(3->5)guanosine  (cytosol)
   Genes: WP_014107877.1 or WP_014107940.1 or WP_014107996.1 or WP_014108193.1 or WP_014108347.1 or WP_014110224.1 or WP_014110264.1 or WP_014110320.1 or WP_014110336.1 or WP_049786945.1

20. Cytidine hydrolase, EC 3.2.2.8
   Cytidine + H2O => Cytosine + D-Ribose  (cytosol)
   Genes: WP_014109631.1

21. Fatty acid oxidation (Butanoyl-CoA )
   Butanoyl-CoA + Flavin adenine dinucleotide oxidized + H2O + Nicotinamide adenine dinucleotide => Acetoacetyl-CoA + Flavin adenine dinucleotide reduced + H+ + Nicotinamide adenine dinucleotide - reduced  (cytosol)
   Genes: WP_014108740.1 and WP_014109902.1

22. Formyl-CoA Transferase, EC 2.8.3.16
   Formyl-CoA + Oxalate <=> Formate + Oxalyl-CoA  (cytosol)
   Genes: WP_041246483.1

23. A-galactosidase (melibiose), EC 3.2.1.22
   H2O + Melibiose => D-Galactose + D-Glucose  (cytosol)
   Genes: WP_014108997.1

24. Galactokinase, EC 2.7.1.6
   ATP + D-Galactose <=> ADP + Alpha-D-Galactose 1-phosphate + H+  (cytosol)

25. UDPglucose--hexose-1-phosphate uridylyltransferase, EC 2.7.7.12
   Alpha-D-Galactose 1-phosphate + UDPglucose <=> D-Glucose 1-phosphate + UDPgalactose  (cytosol)

26. Maltodextrin phosphorylase (maltopentaose), EC 2.4.1.1
   Maltopentaose + Phosphate <=> D-Glucose 1-phosphate + Maltotetraose  (cytosol)
   Genes: WP_014108620.1

27. Maltodextrin phosphorylase (maltohexaose), EC 2.4.1.1
   Maltohexaose + Phosphate <=> D-Glucose 1-phosphate + Maltopentaose  (cytosol)
   Genes: WP_014108620.1

28. Maltodextrin phosphorylase (maltoheptaose), EC 2.4.1.1
   Maltoheptaose + Phosphate <=> D-Glucose 1-phosphate + Maltohexaose  (cytosol)
   Genes: WP_014108620.1

29. Phosphoglucomutase, EC 5.4.2.5
   D-Glucose 1-phosphate <=> D-Glucose 6-phosphate  (cytosol)
   Genes: WP_014108619.1

30. Alpha,alpha-trehalose-phosphate synthase (UDP-forming), EC 2.4.1.15
   D-Glucose 6-phosphate + UDPglucose => H+ + Alpha,alpha'-Trehalose 6-phosphate + UDP  (cytosol)

31. Trehalose-6-phosphate hydrolase, EC 3.2.1.93
   H2O + Alpha,alpha'-Trehalose 6-phosphate => D-Glucose 6-phosphate + D-Glucose  (cytosol)
   Genes: WP_083822418.1

32. Trehalose-phosphatase, EC 3.1.3.12
   H2O + Alpha,alpha'-Trehalose 6-phosphate => Phosphate + Trehalose  (cytosol)
   Genes: WP_014110378.1

33. Maltose trehalose isomerase, EC 5.4.99.16
   Trehalose <=> Maltose  (cytosol)
   Genes: WP_041246705.1

34. Amylomaltase (maltotriose), EC 2.4.1.25
   Maltose + Maltotriose => D-Glucose + Maltotetraose  (cytosol)
   Genes: WP_014109086.1

35. Amylomaltase (maltotetraose), EC 2.4.1.25
   Maltose + Maltotetraose => D-Glucose + Maltopentaose  (cytosol)
   Genes: WP_014109086.1

36. Amylomaltase (maltopentaose), EC 2.4.1.25
   Maltose + Maltopentaose => D-Glucose + Maltohexaose  (cytosol)
   Genes: WP_014109086.1

37. Amylomaltase (maltohexaose), EC 2.4.1.25
   Maltose + Maltohexaose => D-Glucose + Maltoheptaose  (cytosol)
   Genes: WP_014109086.1

38. Maltodextrin glucosidase (maltoheptaose), EC 3.2.1.20
   H2O + Maltoheptaose => D-Glucose + Maltohexaose  (cytosol)
   Genes: WP_014108997.1

39. Maltodextrin glucosidase (maltohexaose), EC 3.2.1.20
   H2O + Maltohexaose => D-Glucose + Maltopentaose  (cytosol)
   Genes: WP_014108997.1

40. Maltodextrin glucosidase (maltopentaose), EC 3.2.1.74
   H2O + Maltopentaose => D-Glucose + Maltotetraose  (cytosol)
   Genes: WP_014108997.1

41. Maltodextrin glucosidase (maltotetraose)
   H2O + Maltotetraose => D-Glucose + Maltotriose  (cytosol)
   Genes: WP_014108997.1

42. Maltodextrin glucosidase (maltotriose), EC 3.2.1.20
   H2O + Maltotriose => D-Glucose + Maltose  (cytosol)
   Genes: WP_014108997.1

43. UDPglucose 4-epimerase, EC 5.1.3.2
   UDPglucose <=> UDPgalactose  (cytosol)
   Genes: WP_014109363.1 or WP_014110061.1

44. Galactitol-1-phosphate dehydrogenase, EC 1.1.1.251, 1.1.1.
   Galactitol 1-phosphate + Nicotinamide adenine dinucleotide <=> H+ + Nicotinamide adenine dinucleotide - reduced + D-Tagatose 6-phosphate  (cytosol)

45. Phosphofructokinase, EC 2.7.1.56
   ATP + D-Tagatose 6-phosphate => ADP + H+ + D-Tagatose 1,6-biphosphate  (cytosol)
   Genes: WP_041246362.1

46. Hexokinase (D-fructose:ATP), EC 2.7.1.4
   ATP + D-Fructose => ADP + D-Fructose 6-phosphate + H+  (cytosol)
   Genes: WP_014108361.1

47. Hydroxypyruvate reductase (NADH), EC 1.1.1.81
   H+ + Hydroxypyruvate + Nicotinamide adenine dinucleotide - reduced => (R)-Glycerate + Nicotinamide adenine dinucleotide  (cytosol)
   Genes: WP_014107627.1 or WP_014109767.1

48. B-galactosidase, EC 3.2.1.23
   H2O + Lactose => D-Galactose + D-Glucose  (cytosol)
   Genes: WP_014107259.1 or WP_014110182.1

49. B-galactosidase, EC 3.2.1.23
   H2O + Lactose => D-Galactose + D-Glucose  (periplasm)
   Genes: WP_014110182.1

50. Lactaldehyde dehydrogenase, EC 1.2.1.22
   H2O + L-Lactaldehyde + Nicotinamide adenine dinucleotide => 2 H+ + L-Lactate + Nicotinamide adenine dinucleotide - reduced  (cytosol)

51. Lacaldehyde reductase (S-propane-1,2-diol forming), EC 1.1.1.77
   H+ + L-Lactaldehyde + Nicotinamide adenine dinucleotide - reduced <=> (S)-Propane-1,2-diol + Nicotinamide adenine dinucleotide  (cytosol)
   Genes: WP_014107657.1 or WP_014110576.1 or WP_041246319.1

52. Methylmalonyl-CoA decarboxylase, EC 4.1.1.9
   H+ + (S)-Methylmalonyl-CoA => CO2 + Propanoyl-CoA  (cytosol)

53. 2-methylcitrate synthase, EC 2.3.3.5
   H2O + Oxaloacetate + Propanoyl-CoA => 2-Methylcitrate + Coenzyme A + H+  (cytosol)
   Genes: WP_014110121.1

54. 2-methylcitrate dehydratase, EC 4.2.1.79
   2-Methylcitrate => Cis-2-Methylaconitate + H2O  (cytosol)
   Genes: WP_014110374.1

55. 2-methylisocitrate dehydratase, EC 4.2.1.99
   Cis-2-Methylaconitate + H2O <=> Methylisocitrate  (cytosol)
   Genes: WP_014107710.1 or WP_014109595.1 or WP_014110122.1

56. Methylisocitrate lyase, EC 4.1.3.30
   Methylisocitrate <=> Pyruvate + Succinate  (cytosol)
   Genes: WP_014110120.1

57. 3-oxoacid CoA-transferase (Succinyl-CoA: 3-methylbutanoate)
   Succinyl-CoA + 3-Methylbutanoic acid <=> Succinate + Isovaleryl-CoA  (cytosol)

58. 4-methyl-2-oxopentaoate dehydrogenase (ferredoxin)
   4-Methyl-2-oxopentanoate + Coenzyme A + Ferredoxin (oxidized form 4:2) <=> CO2 + H+ + Isovaleryl-CoA + Ferredoxin (reduced form 4:2)  (cytosol)

59. 3-methyl-2-oxopentanoate dehydrogenase (ferredoxin)
   (S)-3-Methyl-2-oxopentanoate + Coenzyme A + Ferredoxin (oxidized form 4:2) <=> CO2 + H+ + 2-Methylbutanoyl-CoA + Ferredoxin (reduced form 4:2)  (cytosol)

60. Phosphate acetyltransferase, EC 2.3.1.8
   Phosphate + Propanoyl-CoA => Coenzyme A + Propanoyl phosphate  (cytosol)

61. Propionate kinase, EC 2.7.2.15
   ADP + Propanoyl phosphate <=> ATP + Propionate (n-C3:0)  (cytosol)
   Genes: WP_014110378.1

62. Acetate-CoA ligase (ADP-forming), EC 6.2.1.13
   ATP + Coenzyme A + Propionate (n-C3:0) => ADP + Phosphate + Propanoyl-CoA  (cytosol)
   Genes: WP_014109761.1

63. Phenylacetate-CoA ligase, EC 6.2.1.30
   ATP + Coenzyme A + Phenylacetic acid => AMP + Phenylacetyl-CoA + Diphosphate  (cytosol)
   Genes: WP_014109528.1

64. Ring 1,2-phenylacetyl-CoA epoxidase (NADPH)
   H+ + Nicotinamide adenine dinucleotide phosphate - reduced + O2 + Phenylacetyl-CoA => H2O + Nicotinamide adenine dinucleotide phosphate + Ring 1,2-epoxyphenylacetyl-CoA  (cytosol)

65. Ring 1,2-epoxyphenylacetyl-CoA isomerase (oxepin-CoA forming)
   Ring 1,2-epoxyphenylacetyl-CoA <=> 2-oxepin-2(3H)-ylideneacetyl-CoA  (cytosol)
   Genes: WP_014107137.1

66. Oxepin-CoA hydrolase/ 3-oxo-5,6-dehydrosuberyl-CoA semialdehyde dehydrogenase (NADP+)
   2-oxepin-2(3H)-ylideneacetyl-CoA + 2 H2O + Nicotinamide adenine dinucleotide phosphate => 3-oxo-5,6-dehydrosuberyl-CoA + 2 H+ + Nicotinamide adenine dinucleotide phosphate - reduced  (cytosol)
   Genes: WP_014108557.1

67. 3-oxo-5,6-dehydrosuberyl-CoA thiolase, EC 2.3.1.223
   3-oxo-5,6-dehydrosuberyl-CoA + Coenzyme A => 2,3-dehydroadipyl-CoA + Acetyl-CoA  (cytosol)
   Genes: WP_014107137.1 and WP_014107146.1

68. 2,3-dehydroadipyl-CoA hydratase, EC 4.2.1.17
   2,3-dehydroadipyl-CoA + H2O <=> (3S)-3-Hydroxyadipyl-CoA  (cytosol)
   Genes: WP_014108207.1 or WP_014109902.1

69. 3-hydroxyadipyl-CoA dehydrogenase (NAD+), EC 1.1.1.35
   (3S)-3-Hydroxyadipyl-CoA + Nicotinamide adenine dinucleotide <=> H+ + Nicotinamide adenine dinucleotide - reduced + 3-Oxoadipyl-CoA  (cytosol)

70. Phosphoglycolate phosphatase, EC 3.1.3.18
   2-Phosphoglycolate + H2O => Glycolate + Phosphate  (cytosol)
   Genes: WP_014108711.1

71. Phosphomannomutase, EC 5.4.2.8
   D-Mannose 1-phosphate <=> D-Mannose 6-phosphate  (cytosol)
   Genes: WP_014109019.1

72. Taurine dioxygenase, EC 1.14.11.17
   2-Oxoglutarate + O2 + Taurine => Aminoacetaldehyde + CO2 + H+ + Sulfite + Succinate  (cytosol)
   Genes: WP_014108533.1

73. Uridine hydrolase, EC 3.2.2.3
   H2O + Uridine => D-Ribose + Uracil  (cytosol)
   Genes: WP_014109631.1